# Lipopolysaccharide biosynthesis - Methylorubrum thiocyanatum JCM 10893
KEGG pathway mthc00540
Organism: Methylorubrum thiocyanatum JCM 10893
Derived from the reference map by orthology, which does not show that the pathway is active here.
Only part of this genome's gene assignments is listed here.
Class: Metabolism > Glycan biosynthesis and metabolism

Lipopolysaccharide (LPS) is the major component of the outer membrane of Gram-negative bacteria consisting of three domains: a hydrophobic anchor called lipid A, a non-repeating core oligosaccharide (OS) and a repetitive glycan polymer called O-antigen or O-polysaccharide (O-PS). The enzymes for the biosynthesis of lipid A are well conserved among Gram-negative bacterial species. The core OS connecting lipid A with O-antigen is divided into inner and outer parts. Five core types, K-12 and R1-R4, are identified in Escherichia coli, with the common inner part composed of Kdo (ketodeoxyoctulosonic acid) and Hep (heptose) residues and the outer part made of various sugar residues. O-antigen is the most variable part used for serotyping of pathogenic Escherichia coli, where about 170 types are known. All three domains are involved in toxicity, pathogenicity, antimicrobial resistance and other activities.

Reactions:
  UDP-N-acetyl-alpha-D-glucosamine => UDP-3-O-(3-hydroxytetradecanoyl)-N-acetylglucosamine. (3R)-3-Hydroxytetradecanoyl-[acyl-carrier protein] + UDP-N-acetyl-alpha-D-glucosamine <=> Acyl-carrier protein + UDP-3-O-(3-hydroxytetradecanoyl)-N-acetylglucosamine (R04567, EC 2.3.1.129). Catalysed by UDP-N-acetylglucosamine acyltransferase: lpxA (JCM10893A_43310).
  UDP-2,3-bis(3-hydroxytetradecanoyl)glucosamine + Lipid X => Lipid A disaccharide. UDP-2,3-bis(3-hydroxytetradecanoyl)glucosamine + Lipid X <=> UDP + Lipid A disaccharide (R04606, EC 2.4.1.182). Catalysed by lipid-A-disaccharide synthase: lpxB (JCM10893A_43290).
  Lipid A disaccharide => 2,3,2'3'-Tetrakis(3-hydroxytetradecanoyl)-D-glucosaminyl-1,6-beta-D-glucosamine 1,4'-bisphosphate. ATP + Lipid A disaccharide <=> ADP + 2,3,2'3'-Tetrakis(3-hydroxytetradecanoyl)-D-glucosaminyl-1,6-beta-D-glucosamine 1,4'-bisphosphate (R04657, EC 2.7.1.130). Catalysed by tetraacyldisaccharide 4'-kinase: lpxK (JCM10893A_08130).
